GMP biosynthesis in Limnoglobus roseus

Class: Purine metabolism. Proteins placed by automatic annotation (unreviewed entries).

Sub-pathway: GMP from XMP (L-Gln route)
Step 1 of 1: GMP synthase (glutamine-hydrolyzing) (EC 6.3.5.2). Genes: guaA (PX52LOC_01451, A0A5C1A610)
  XMP + L-glutamine + ATP + H2O = GMP + L-glutamate + AMP + diphosphate + 2 H(+) [RHEA:11680]
